Clusters of the STRING functional association network
Organism: Klebsiella pneumoniae subsp. pneumoniae MGH 78578
Each line gives the genes, then the name.

yabB, mraW, ftsI, murE, murF, mraY, murD, ftsW, murG, murC, ddl, ddl-2, murA, murB, alr-2, mpl -> Peptidoglycan synthesis
mdcG, KPN_01560, KPN_01561, mdcB, KPN_01563 -> Mixed, incl. Acetyl-CoA carboxylase, and Ketone body catabolic process
yabB, mraW, ftsI, murE, murF, mraY, murD, ftsW, murG, murC, ddl -> Peptidoglycan synthesis
KPN_01411, KPN_01412, KPN_01413, KPN_01414, KPN_01415, KPN_01416, KPN_01417, KPN_01418, KPN_01419, KPN_01420, KPN_01421, KPN_01422, KPN_01423, KPN_01424, KPN_01425, KPN_01426, KPN_01427, KPN_01428, KPN_01429, KPN_01430, KPN_01431, KPN_01432, KPN_01433, KPN_01434, KPN_01435, KPN_01437, yfeC, yfeD, KPN_04866 -> Mostly uncharacterized, incl. YfeC-like, and Adhesion of symbiont to host
KPN_01411, KPN_01412, KPN_01413, KPN_01414, KPN_01416, KPN_01417, KPN_01418, KPN_01419, KPN_01420, KPN_01421, KPN_01422, KPN_01423, KPN_01424, KPN_01425, KPN_01426 -> Mostly uncharacterized, incl. Terminase, large subunit gp17-like, C-terminal, and Transposase activity
KPN_01417, KPN_01418, KPN_01419, KPN_01420, KPN_01421, KPN_01422, KPN_01423, KPN_01424, KPN_01425, KPN_01426 -> Uncharacterized
KPN_01419, KPN_01420, KPN_01422, KPN_01423, KPN_01424 -> Uncharacterized
murE, murF, mraY, murD, murG -> MurE/MurF, N-terminal, and Glycosyl transferase, family 4
KPN_01427, KPN_01428, KPN_01429, KPN_01430, KPN_01431, KPN_01432, KPN_01434, KPN_01435, KPN_01437, yfeC, yfeD -> Mixed, incl. YfeC-like, and Amidase activity
KPN_01427, KPN_01428, KPN_01429, KPN_01430, KPN_01431, KPN_01432 -> Mixed, incl. Amidase activity, and Adhesion of symbiont to host
KPN_01388, KPN_01390, KPN_01391, KPN_01392, KPN_01393, KPN_01394, KPN_01395, KPN_01396, KPN_01397, KPN_01398, KPN_01399 -> Mostly uncharacterized, incl. IstB-like ATP-binding protein, and Methyltransferase complex
KPN_01392, KPN_01393, KPN_01394, KPN_01395, KPN_01396, KPN_01397 -> Mixed, incl. Methyltransferase complex, and DNA methylation on cytosine
KPN_00271, KPN_00272, KPN_00273, KPN_00759, KPN_00760, hsdM, hsdR, KPN_00960, KPN_01182, KPN_01337, KPN_01338, KPN_01339, KPN_01340, ydaO, KPN_01376, KPN_01377, KPN_01378, KPN_01379, KPN_01380, KPN_01381, KPN_01382, KPN_01383, KPN_01384, KPN_01385, ydeE, eamA, KPN_01713, KPN_01714, KPN_01715, KPN_01779, KPN_01893, KPN_01894, ydcE, ydcY, KPN_02049, KPN_02068, KPN_02571, KPN_02572, KPN_02656, KPN_02837, KPN_02838, KPN_02839, KPN_02840, KPN_03336, KPN_03337, KPN_03900, KPN_03901, bax, yjbB, KPN_04520, KPN_04521, KPN_04522, KPN_04808 -> Mixed, incl. Transposase activity, and DNA integration
KPN_00271, KPN_00272, KPN_00273, KPN_00759, KPN_00760, hsdM, hsdR, KPN_00960, KPN_01182, KPN_01337, KPN_01338, KPN_01339, KPN_01340, ydeE, eamA, KPN_01713, KPN_01714, KPN_01715, KPN_01779, KPN_01893, KPN_01894, ydcE, ydcY, KPN_02049, KPN_02068, KPN_02571, KPN_02572, KPN_02656, KPN_02837, KPN_02838, KPN_02839, KPN_02840, KPN_03336, KPN_03337, KPN_03900, KPN_03901, bax, yjbB, KPN_04520, KPN_04521, KPN_04522, KPN_04808 -> Mixed, incl. Transposase activity, and DNA integration
KPN_00271, KPN_00272, KPN_00273, KPN_00759, KPN_00760, hsdM, hsdR, KPN_00960, KPN_01182, ydeE, eamA, KPN_01713, KPN_01714, KPN_01715, KPN_01779, KPN_01893, KPN_01894, ydcE, KPN_02049, KPN_02068, KPN_02656, KPN_02837, KPN_02838, KPN_02839, KPN_02840, bax, yjbB, KPN_04808 -> Mixed, incl. Transposase activity, and Tautomerase enzyme
KPN_00759, KPN_00760, KPN_01182, ydeE, eamA, KPN_01713, KPN_01714, KPN_01715, KPN_02656, KPN_02837, KPN_02838, KPN_02839, KPN_02840, bax, yjbB, KPN_04808 -> Mixed, incl. Transposase activity, and PD-(D/E)XK nuclease transposase sub-family
KPN_00759, KPN_00760, KPN_02837, KPN_02838, KPN_02839, KPN_02840 -> Transposase activity
KPN_01182, KPN_01713, KPN_01714, KPN_01715, KPN_02656, KPN_04808 -> Mixed, incl. PD-(D/E)XK nuclease transposase sub-family, and DNA/RNA polymerase superfamily
KPN_00271, KPN_00272, KPN_00273, hsdM, hsdR, KPN_00960, KPN_01779, KPN_01893, KPN_01894, ydcE, KPN_02049, KPN_02068 -> Mixed, incl. Tautomerase enzyme, and Transposase activity
hsdM, hsdR, KPN_00960, KPN_01779, KPN_02068 -> DDE transposase sub-family, and DNA modification
KPN_01337, KPN_01338, KPN_01339, KPN_01340, ydcY, KPN_02571, KPN_02572, KPN_03336, KPN_03337, KPN_03900, KPN_03901, KPN_04520, KPN_04521, KPN_04522 -> Mixed, incl. Integrase, catalytic core, and Trp repressor/replication initiator
KPN_02571, KPN_02572, KPN_03336, KPN_03337, KPN_03900, KPN_03901 -> HTH-like domain, and Trp repressor/replication initiator
KPN_01337, KPN_01338, KPN_01339, KPN_01340, ydcY -> Mixed, incl. Integrase, catalytic core, and Transposase activity
ydaO, KPN_01376, KPN_01377, KPN_01378, KPN_01379, KPN_01380, KPN_01381 -> Mixed, incl. PP-loop family, and Viral latency
yafP, ybjD, KPN_01440, KPN_01441, KPN_01442, KPN_01443, KPN_02071, KPN_02072, intA, KPN_02944, KPN_02945, KPN_02946, KPN_02963, KPN_02964, int-2, KPN_04114, KPN_04115, KPN_04116, KPN_04117, KPN_04118, KPN_04119, yidY, yidZ, int-3, KPN_04688, KPN_04689, KPN_04690 -> Mixed, incl. Integrase, catalytic domain, and Single-stranded DNA binding
yafP, KPN_01440, KPN_01441, KPN_01442, KPN_01443, KPN_02071, KPN_02072, KPN_02963, KPN_02964, KPN_04117, KPN_04118, KPN_04119, yidY, yidZ -> Mostly uncharacterized, incl. Armadillo-type fold, and Serine proteases, trypsin domain
KPN_04117, KPN_04118, KPN_04119, yidY, yidZ -> Mixed, incl. Armadillo-type fold, and GNAT domain
KPN_01440, KPN_01441, KPN_01442, KPN_01443, KPN_02963, KPN_02964 -> Mixed, incl. Serine proteases, trypsin domain, and protein-DNA covalent cross-linking
ybjD, intA, KPN_02944, KPN_02945, KPN_02946, int-2, KPN_04114, KPN_04115, KPN_04116, int-3 -> Mixed, incl. Integrase, catalytic domain, and Prophage CP4-57 regulatory protein (AlpA)
ybjD, KPN_02946, int-2, KPN_04116, int-3 -> Integrase/recombinase, N-terminal, and Prophage CP4-57 regulatory protein (AlpA)
KPN_01322, KPN_01323, KPN_01324, KPN_01325, KPN_01326, KPN_01327, KPN_01328, KPN_01329, KPN_01330, KPN_01331, KPN_01332, KPN_01333, KPN_01334, KPN_01335, KPN_01336, KPN_01341, KPN_01342, KPN_01343, KPN_01344, KPN_01345, KPN_01347, KPN_01403, KPN_01404, KPN_01405, KPN_01406, KPN_01509, KPN_01510, KPN_01792, KPN_01793, KPN_02247, KPN_02248, KPN_02249, KPN_02250, KPN_02251, KPN_02253, KPN_02273, KPN_02274, KPN_02275, KPN_03092, KPN_03168, KPN_03169, KPN_03170, KPN_03171, KPN_03172, KPN_03173, KPN_03174, KPN_03175, KPN_03176, KPN_03179, KPN_03180, KPN_03181, KPN_03989, KPN_04714 -> Mixed, incl. Secretion, and Response to bacterium
KPN_01322, KPN_01323, KPN_01324, KPN_01325, KPN_01326, KPN_01327, KPN_01328, KPN_01329, KPN_01330, KPN_01331, KPN_01332, KPN_01333, KPN_01334, KPN_01335, KPN_01336, KPN_01342, KPN_01343, KPN_01347, KPN_01403, KPN_01404, KPN_01405, KPN_01406, KPN_01509, KPN_01510, KPN_01792, KPN_01793, KPN_02247, KPN_02248, KPN_02249, KPN_02250, KPN_02251, KPN_02253, KPN_02273, KPN_02274, KPN_02275, KPN_03092, KPN_03168, KPN_03169, KPN_03170, KPN_03171, KPN_03175, KPN_03176, KPN_03179, KPN_03180, KPN_03181, KPN_03989, KPN_04714 -> Mixed, incl. Secretion, and OmpA family
KPN_01322, KPN_01323, KPN_01324, KPN_01325, KPN_01326, KPN_01327, KPN_01328, KPN_01329, KPN_01342, KPN_01343, KPN_01347, KPN_01403, KPN_01404, KPN_01405, KPN_01406, KPN_01792, KPN_01793, KPN_02247, KPN_02248, KPN_02249, KPN_02250, KPN_02251, KPN_02253, KPN_02273, KPN_02274, KPN_02275, KPN_03092, KPN_03168, KPN_03169, KPN_03170, KPN_03171, KPN_03175, KPN_03176, KPN_03179, KPN_03180, KPN_03181, KPN_03989, KPN_04714 -> Secretion, and OmpA family
KPN_01322, KPN_01323, KPN_01324, KPN_01325, KPN_01326, KPN_01327, KPN_01328, KPN_01329, KPN_01342, KPN_01343, KPN_01347, KPN_01792, KPN_01793, KPN_02247, KPN_02248, KPN_02249, KPN_02250, KPN_02251, KPN_02253, KPN_02273, KPN_02274, KPN_02275, KPN_03092, KPN_03168, KPN_03169, KPN_03170, KPN_03171, KPN_03175, KPN_03176, KPN_03179, KPN_03180, KPN_03181 -> Secretion, and OmpA family
KPN_01322, KPN_01323, KPN_01324, KPN_01325, KPN_01326, KPN_01327, KPN_01328, KPN_01329, KPN_01342, KPN_01343, KPN_01347, KPN_02247, KPN_02248, KPN_02249, KPN_02250, KPN_02251, KPN_02253, KPN_02273, KPN_02275, KPN_03092, KPN_03168, KPN_03175, KPN_03176, KPN_03179, KPN_03180, KPN_03181 -> Secretion
KPN_01322, KPN_01323, KPN_01324, KPN_01325, KPN_01327, KPN_01328, KPN_01329, KPN_01342, KPN_01343, KPN_02248, KPN_02249, KPN_02250, KPN_02251, KPN_02253, KPN_02273, KPN_02275, KPN_03092, KPN_03179, KPN_03180, KPN_03181 -> Secretion
KPN_01322, KPN_01323, KPN_01324, KPN_01325, KPN_01327, KPN_01328, KPN_01329, KPN_02248, KPN_02249, KPN_02250, KPN_02251, KPN_02253, KPN_02273 -> Secretion, and Hcp1-like superfamily
KPN_01322, KPN_01323, KPN_01324, KPN_01325, KPN_01327 -> Mixed, incl. Hcp1-like superfamily, and Bacterial Type VI secretion, VC_A0110, EvfL, ImpJ, VasE
KPN_02248, KPN_02249, KPN_02250, KPN_02251, KPN_02253, KPN_02273 -> Mixed, incl. Type VI secretion, TssG, and IcmF-related
KPN_02275, KPN_03092, KPN_03179, KPN_03180, KPN_03181 -> Mixed, incl. IraD/Gp25-like, and Hcp1-like superfamily
